MapMan bin: Phytohormone action > cytokinin > perception and signal transduction > signal transducer (AHP)
Species: Aquilegia oxysepala
Database: MapMan bin assignment (PLAZA 5.0)
Identifier: 11.4.2.2
Parent bin: Phytohormone action > cytokinin > perception and signal transduction

Genes assigned to this bin (10):
Aqoxy2G03173, Aqoxy5G00588, Aqoxy2G01327, Aqoxy4G03108, Aqoxy7G01416, Aqoxy1G04037, Aqoxy4G02855, Aqoxy7G02286, Aqoxy7G01417, Aqoxy4G02827
